One subsystem of AGORA2 Lactobacillus fermentum F 6, a genome-scale metabolic model of Lactobacillus fermentum F 6, version 2.01: 175 reactions and 58 genes (part 1 of 2).
Reactions are grouped by the subsystem they have in other AGORA2 strains.

1. 1,3-propanediol dehydrogenase, reversible, EC 1.1.1.202
   3-Hydroxypropanal + H+ + NADH ⇌ Propane-1,3-diol + NAD+  (cytoplasm)
   Genes: LBFF_RS03980 or FA028_RS07465 [WP_014562320.1] or FA028_RS07465 [WP_014562320.1] or LBFF_RS03980

2. 14-methyl-hexa-decanoyl-ACP[acyl-carrier-protein] transferase, EC 2.3.1.180
   14-methyl-hexa-decanoyl-ACP + CoA ⇌ acyl carrier protein + fa12coa,Anteiso-C17:0 CoA Anteisoheptadecanoyl-CoA  (cytoplasm)
   Genes: LBFF_RS01730

3. 2-methylbutanoyl-CoA[acyl-carrier-protein] transferase, EC 2.3.1.180
   2-methylbutanoyl-CoA(4-) + acyl carrier protein ⇌ 2-methylbutanoyl-ACP,2-methylbutyryl-ACP + CoA  (cytoplasm)
   Genes: LBFF_RS01730

4. 12-methyl-tetra-decanoyl-ACP[acyl-carrier-protein] transferase, EC 2.3.1.180
   12-methyl-tetra-decanoyl-ACP + CoA ⇌ acyl carrier protein + fa4coa,Anteiso-C15:0 CoA Anteisopentadecanoyl-CoA  (cytoplasm)
   Genes: LBFF_RS01730

5. 2-methylpropionyl-CoA[acyl-carrier-protein] transferase, EC 2.3.1.180
   acyl carrier protein + isobutyryl-CoA(4-) ⇌ 2-methylpropionyl-ACP,isobutyryl-ACP + CoA  (cytoplasm)
   Genes: LBFF_RS01730

6. 14-methyl-pentadecanoyl-ACP[acyl-carrier-protein] transferase, EC 2.3.1.180
   14-methyl-pentadecanoyl-ACP + CoA ⇌ acyl carrier protein + fa6coa,Iso-C16:0 CoA Isohexadecanoyl-CoA  (cytoplasm)
   Genes: LBFF_RS01730

7. 15-methyl-hexa-decanoyl-ACP[acyl-carrier-protein] transferase, EC 2.3.1.180
   15-methyl-hexa-decanoyl-ACP + CoA ⇌ acyl carrier protein + fa11coa, Iso-C17:0 CoA Isoheptadecanoyl-CoA  (cytoplasm)
   Genes: LBFF_RS01730

8. 13-methyl-tetra-decanoyl-ACP[acyl-carrier-protein] transferase, EC 2.3.1.180
   13-methyl-tetra-decanoyl-ACP + CoA ⇌ acyl carrier protein + fa3coa,Iso-C15:0 CoA Isopentadecanoyl-CoA  (cytoplasm)
   Genes: LBFF_RS01730

9. 12-methyl-tridecanoyl-ACP[acyl-carrier-protein] transferase, EC 2.3.1.180
   12-methyl-tridecanoyl-ACP + CoA ⇌ acyl carrier protein + fa1coa,Iso-C14:0 CoA Isotetradecanoyl-CoA  (cytoplasm)
   Genes: LBFF_RS01730

10. 3-methylbutanoyl-CoA[acyl-carrier-protein] transferase, EC 2.3.1.180
   acyl carrier protein + Isovaleryl-CoA ⇌ 3-methylbutanoyl-ACP,isovaleryl-ACP + CoA  (cytoplasm)
   Genes: LBFF_RS01730

11. hexadecanoyl-ACP[acyl-carrier-protein] transferase, EC 2.3.1.180
   CoA + Palmitoyl-ACP (n-C16:0ACP) ⇌ acyl carrier protein + Palmitoyl-CoA (n-C16:0CoA)  (cytoplasm)
   Genes: LBFF_RS01730

12. stearyl-ACP[acyl-carrier-protein] transferase, EC 2.3.1.180
   CoA + Octadecanoyl-ACP (n-C18:0ACP) ⇌ acyl carrier protein + Stearoyl-CoA (n-C18:0CoA)  (cytoplasm)
   Genes: LBFF_RS01730

13. tetradecanoyl-ACP[acyl-carrier-protein] transferase, EC 2.3.1.180
   CoA + Myristoyl-ACP (n-C14:0ACP) ⇌ acyl carrier protein + Tetradecanoyl-CoA (n-C14:0CoA)  (cytoplasm)
   Genes: LBFF_RS01730

14. myristoyl-1-acylglycerol-3-phosphate O-acyltransferase, EC 2.3.1.51
   1-tetradecanoyl-sn-glycerol 3-phosphate + Tetradecanoyl-CoA (n-C14:0CoA) → CoA + 1,2-ditetradecanoyl-sn-glycerol 3-phosphate  (cytoplasm)
   Genes: WP_015638934.1 or FA028_RS07655 [WP_003685229.1] or LBFF_RS03795

15. CDP-diacylglycerol synthetase (n-C14:0), EC 2.7.7.41
   CTP + H+ + 1,2-ditetradecanoyl-sn-glycerol 3-phosphate → CDP-1,2-ditetradecanoylglycerol + Diphosphate  (cytoplasm)
   Genes: LBFF_RS03835 or WP_012391092.1

16. Phosphatidylglycerol synthase (n-C14:0), EC 2.7.8.5
   CDP-1,2-ditetradecanoylglycerol + Glycerol 3-phosphate → CMP + H+ + Phosphatidylglycerophosphate (ditetradecanoyl, n-C14:0)  (cytoplasm)
   Genes: LBFF_RS02710 or pgsA [WP_003682805.1]

17. phosphatidylglycerol phosphate phosphatase (n-C14:0), EC 3.1.3.27
   H2O + Phosphatidylglycerophosphate (ditetradecanoyl, n-C14:0) → Phosphatidylglycerol (ditetradecanoyl, n-C14:0) + phosphate  (cytoplasm)
   Genes: WP_003684752.1

18. myristoyl-cardiolipin synthase, EC 2.7.8.-
   2 Phosphatidylglycerol (ditetradecanoyl, n-C14:0) ⇌ cardiolipin (tetratetradecanoyl, n-C14:0) + Glycerol  (cytoplasm)
   Genes: LBFF_RS02390 or LBFF_RS00180

19. palmitoyl-cardiolipin synthase, EC 2.7.8.-
   2 Phosphatidylglycerol (dihexadecanoyl, n-C16:0) ⇌ cardiolipin (tetrahexadecanoyl, n-C16:0) + Glycerol  (cytoplasm)
   Genes: LBFF_RS02390 or LBFF_RS00180

20. stearoyl-cardiolipin synthase, EC 2.7.8.-
   2 Phosphatidylglycerol (dioctadecanoyl, n-C18:0) ⇌ cardiolipin (tetraoctadecanoyl, n-C18:0) + Glycerol  (cytoplasm)
   Genes: LBFF_RS02390 or LBFF_RS00180

21. anteisopentadecanoyl-cardiolipin synthase, EC 2.7.8.-
   2 Phosphatidylglycerol (12-methyl-tetradecanoyl, anteiso-C15) ⇌ cardiolipin (12-methyl-tetradecanoyl, anteiso-C15) + Glycerol  (cytoplasm)
   Genes: LBFF_RS02390 or LBFF_RS00180

22. anteisoheptadecanoyl-cardiolipin synthase, EC 2.7.8.-
   2 Phosphatidylglycerol (14-methyl-hexadecanoyl, anteiso-C17) ⇌ cardiolipin (14-methyl-hexadecanoyl, anteiso-C17) + Glycerol  (cytoplasm)
   Genes: LBFF_RS00180 or LBFF_RS02390

23. isotetradecanoyl-cardiolipin synthase, EC 2.7.8.-
   2 Phosphatidylglycerol (12-methyltridecanoyl, iso-C14) ⇌ cardiolipin (12-methyl-tridecanoyl, iso-C14) + Glycerol  (cytoplasm)
   Genes: LBFF_RS02390 or LBFF_RS00180

24. isopentadecanoyl-cardiolipin synthase, EC 2.7.8.-
   2 Phosphatidylglycerol (13-methyltetradecanoyl, iso-C15) ⇌ cardiolipin (13-methyl-tetradecanoyl, iso-C15) + Glycerol  (cytoplasm)
   Genes: LBFF_RS00180 or LBFF_RS02390

25. isohexadecanoyl-cardiolipin synthase, EC 2.7.8.-
   2 Phosphatidylglycerol (14-methylpentadecanoyl, iso-C16) ⇌ cardiolipin (14-methyl-pentadecanoyl, iso-C16) + Glycerol  (cytoplasm)
   Genes: LBFF_RS00180 or LBFF_RS02390

26. isoheptadecanoyl-cardiolipin synthase, EC 2.7.8.-
   2 Phosphatidylglycerol (15-methyl-hexadecanoyl, iso-C17) ⇌ cardiolipin (15-methyl-hexadecanoyl, iso-C17) + Glycerol  (cytoplasm)
   Genes: LBFF_RS00180 or LBFF_RS02390

27. Glycerol dehydrogenase, EC 1.1.1.6
   Glycerol + NAD+ → glycerone + H+ + NADH  (cytoplasm)
   Genes: LBFF_RS03500 or WP_015638759.1 or WP_015638759.1 or LBFF_RS03500

28. Glycerol Kinase, EC 2.7.1.30
   ATP + Glycerol → ADP + Glycerol 3-phosphate + H+  (cytoplasm)
   Genes: LBFF_RS06200 or WP_015639138.1

29. glycerol-3-phosphate acyltransferase (C12:0), EC 2.3.1.15
   Dodecanoyl-ACP (n-C12:0ACP) + Glycerol 3-phosphate → 1-acyl-sn-glycerol 3-phosphate(2-) + acyl carrier protein  (cytoplasm)
   Genes: LBFF_RS04920 and LBFF_RS06780

30. 1-tetradecanoyl-sn-glycerol 3-phosphate O-acyltransferase (n-C12:0), EC 2.3.1.51
   1-acyl-sn-glycerol 3-phosphate(2-) + Dodecanoyl-ACP (n-C12:0ACP) → acyl carrier protein + 1,2-didodecanoyl-sn-glycerol 3-phosphate  (cytoplasm)
   Genes: FA028_RS07655 [WP_003685229.1] or WP_015638934.1 or LBFF_RS03795

31. CDP-diacylglycerol synthetase (n-C12:0), EC 2.7.7.41
   CTP + H+ + 1,2-didodecanoyl-sn-glycerol 3-phosphate → CDP-1,2-didodecanoylglycerol + Diphosphate  (cytoplasm)
   Genes: WP_012391092.1 or LBFF_RS03835

32. Phosphatidylglycerol synthase (n-C12:0), EC 2.7.8.5
   CDP-1,2-didodecanoylglycerol + Glycerol 3-phosphate → CMP + H+ + Phosphatidylglycerophosphate (didodecanoyl, n-C12:0)  (cytoplasm)
   Genes: pgsA [WP_003682805.1] or LBFF_RS02710

33. phosphatidylglycerol phosphate phosphatase (n-C14:0), EC 3.1.3.27
   H2O + Phosphatidylglycerophosphate (didodecanoyl, n-C12:0) → Phosphatidylglycerol (didodecanoyl, n-C12:0) + phosphate  (cytoplasm)
   Genes: WP_003684752.1

34. Lysophospholipase L1 (2-acylglycerophosphotidate, n-C12:0), EC 3.1.1.5
   1-acyl-sn-glycerol 3-phosphate(2-) + H2O → laurate + Glycerol 3-phosphate + H+  (cytoplasm)
   Genes: LBFF_RS07180

35. glycerol-3-phosphate acyltransferase (C14:0), EC 2.3.1.15
   Glycerol 3-phosphate + Myristoyl-ACP (n-C14:0ACP) → 1-tetradecanoyl-sn-glycerol 3-phosphate + acyl carrier protein  (cytoplasm)
   Genes: LBFF_RS06780 and LBFF_RS04920

36. 1-tetradecanoyl-sn-glycerol 3-phosphate O-acyltransferase (n-C14:0), EC 2.3.1.51
   1-tetradecanoyl-sn-glycerol 3-phosphate + Myristoyl-ACP (n-C14:0ACP) → acyl carrier protein + 1,2-ditetradecanoyl-sn-glycerol 3-phosphate  (cytoplasm)
   Genes: WP_015638934.1 or LBFF_RS03795 or FA028_RS07655 [WP_003685229.1]

37. Lysophospholipase L1 (2-acylglycerophosphotidate, n-C14:0), EC 3.1.1.5
   1-tetradecanoyl-sn-glycerol 3-phosphate + H2O → Glycerol 3-phosphate + H+ + tetradecanoate (n-C14:0)  (cytoplasm)
   Genes: LBFF_RS07180

38. glycerol-3-phosphate acyltransferase (C14:1), EC 2.3.1.15
   Glycerol 3-phosphate + cis-tetradec-7-enoyl-[acyl-carrier protein] (n-C14:1) → 1-tetradec-7-enoyl-sn-glycerol 3-phosphate + acyl carrier protein  (cytoplasm)
   Genes: LBFF_RS06780 and LBFF_RS04920

39. 1-tetradec-7-enoyl-sn-glycerol 3-phosphate O-acyltransferase (n-C14:1), EC 2.3.1.51
   1-tetradec-7-enoyl-sn-glycerol 3-phosphate + cis-tetradec-7-enoyl-[acyl-carrier protein] (n-C14:1) → acyl carrier protein + 1,2-ditetradec-7-enoyl-sn-glycerol 3-phosphate  (cytoplasm)
   Genes: WP_015638934.1 or LBFF_RS03795 or FA028_RS07655 [WP_003685229.1]

40. CDP-diacylglycerol synthetase (n-C14:1), EC 2.7.7.41
   CTP + H+ + 1,2-ditetradec-7-enoyl-sn-glycerol 3-phosphate → CDP-1,2-ditetradec-7-enoylglycerol + Diphosphate  (cytoplasm)
   Genes: WP_012391092.1 or LBFF_RS03835

41. Phosphatidylglycerol synthase (n-C14:1), EC 2.7.8.5
   CDP-1,2-ditetradec-7-enoylglycerol + Glycerol 3-phosphate → CMP + H+ + Phosphatidylglycerophosphate (ditetradec-7-enoyl, n-C14:1)  (cytoplasm)
   Genes: LBFF_RS02710 or pgsA [WP_003682805.1]

42. phosphatidylglycerol phosphate phosphatase (n-C14:1), EC 3.1.3.27
   H2O + Phosphatidylglycerophosphate (ditetradec-7-enoyl, n-C14:1) → Phosphatidylglycerol (ditetradec-7-enoyl, n-C14:1) + phosphate  (cytoplasm)
   Genes: WP_003684752.1

43. Lysophospholipase L1 (2-acylglycerophosphotidate, n-C14:1), EC 3.1.1.5
   1-tetradec-7-enoyl-sn-glycerol 3-phosphate + H2O → Glycerol 3-phosphate + H+ + tetradecenoate (n-C14:1)  (cytoplasm)
   Genes: LBFF_RS07180

44. glycerol-3-phosphate acyltransferase (C16:0), EC 2.3.1.15
   Glycerol 3-phosphate + Palmitoyl-ACP (n-C16:0ACP) → 1-hexadecanoyl-sn-glycerol 3-phosphate + acyl carrier protein  (cytoplasm)
   Genes: LBFF_RS06780 and LBFF_RS04920

45. palmitoyl-1-acylglycerol-3-phosphate O-acyltransferase, EC 2.3.1.51
   1-hexadecanoyl-sn-glycerol 3-phosphate + Palmitoyl-CoA (n-C16:0CoA) → CoA + 1,2-dihexadecanoyl-sn-glycerol 3-phosphate  (cytoplasm)
   Genes: FA028_RS07655 [WP_003685229.1] or WP_015638934.1 or LBFF_RS03795

46. CDP-diacylglycerol synthetase (n-C16:0), EC 2.7.7.41
   CTP + H+ + 1,2-dihexadecanoyl-sn-glycerol 3-phosphate → CDP-1,2-dihexadecanoylglycerol + Diphosphate  (cytoplasm)
   Genes: LBFF_RS03835 or WP_012391092.1

47. Phosphatidylglycerol synthase (n-C16:0), EC 2.7.8.5
   CDP-1,2-dihexadecanoylglycerol + Glycerol 3-phosphate → CMP + H+ + Phosphatidylglycerophosphate (dihexadecanoyl, n-C16:0)  (cytoplasm)
   Genes: LBFF_RS02710 or pgsA [WP_003682805.1]

48. phosphatidylglycerol phosphate phosphatase (n-C16:0), EC 3.1.3.27
   H2O + Phosphatidylglycerophosphate (dihexadecanoyl, n-C16:0) → Phosphatidylglycerol (dihexadecanoyl, n-C16:0) + phosphate  (cytoplasm)
   Genes: WP_003684752.1

49. 1-hexadecanoyl-sn-glycerol 3-phosphate O-acyltransferase (n-C16:0), EC 2.3.1.51
   1-hexadecanoyl-sn-glycerol 3-phosphate + Palmitoyl-ACP (n-C16:0ACP) → acyl carrier protein + 1,2-dihexadecanoyl-sn-glycerol 3-phosphate  (cytoplasm)
   Genes: WP_015638934.1 or LBFF_RS03795 or FA028_RS07655 [WP_003685229.1]

50. Lysophospholipase L1 (2-acylglycerophosphotidate, n-C16:0), EC 3.1.1.5
   1-hexadecanoyl-sn-glycerol 3-phosphate + H2O → Glycerol 3-phosphate + H+ + Hexadecanoate (n-C16:0)  (cytoplasm)
   Genes: LBFF_RS07180

51. glycerol-3-phosphate acyltransferase (C16:1), EC 2.3.1.15
   Glycerol 3-phosphate + cis-hexadec-9-enoyl-[acyl-carrier protein] (n-C16:1) → 1-hexadec-9-enoyl-sn-glycerol 3-phosphate + acyl carrier protein  (cytoplasm)
   Genes: LBFF_RS06780 and LBFF_RS04920

52. 1-hexadec-7-enoyl-sn-glycerol 3-phosphate O-acyltransferase (n-C16:1), EC 2.3.1.51
   1-hexadec-9-enoyl-sn-glycerol 3-phosphate + cis-hexadec-9-enoyl-[acyl-carrier protein] (n-C16:1) → acyl carrier protein + 1,2-dihexadec-9-enoyl-sn-glycerol 3-phosphate  (cytoplasm)
   Genes: LBFF_RS03795 or WP_015638934.1 or FA028_RS07655 [WP_003685229.1]

53. CDP-diacylglycerol synthetase (n-C16:1), EC 2.7.7.41
   CTP + H+ + 1,2-dihexadec-9-enoyl-sn-glycerol 3-phosphate → CDP-1,2-dihexadec-9-enoylglycerol + Diphosphate  (cytoplasm)
   Genes: WP_012391092.1 or LBFF_RS03835

54. Phosphatidylglycerol synthase (n-C16:1), EC 2.7.8.5
   CDP-1,2-dihexadec-9-enoylglycerol + Glycerol 3-phosphate → CMP + H+ + Phosphatidylglycerophosphate (dihexadec-9-enoyl, n-C16:1)  (cytoplasm)
   Genes: LBFF_RS02710 or pgsA [WP_003682805.1]

55. phosphatidylglycerol phosphate phosphatase (n-C16:1), EC 3.1.3.27
   H2O + Phosphatidylglycerophosphate (dihexadec-9-enoyl, n-C16:1) → Phosphatidylglycerol (dihexadec-9-enoyl, n-C16:1) + phosphate  (cytoplasm)
   Genes: WP_003684752.1

56. Lysophospholipase L1 (2-acylglycerophosphotidate, n-C16:1), EC 3.1.1.5
   1-hexadec-9-enoyl-sn-glycerol 3-phosphate + H2O → Glycerol 3-phosphate + H+ + Hexadecenoate (n-C16:1)  (cytoplasm)
   Genes: LBFF_RS07180

57. glycerol-3-phosphate acyltransferase (C18:0), EC 2.3.1.15
   Glycerol 3-phosphate + Octadecanoyl-ACP (n-C18:0ACP) → 1-octadecanoyl-sn-glycerol 3-phosphate + acyl carrier protein  (cytoplasm)
   Genes: LBFF_RS06780 and LBFF_RS04920

58. stearoyl-1-acylglycerol-3-phosphate O-acyltransferase, EC 2.3.1.51
   1-octadecanoyl-sn-glycerol 3-phosphate + Stearoyl-CoA (n-C18:0CoA) → CoA + 1,2-dioctadecanoyl-sn-glycerol 3-phosphate  (cytoplasm)
   Genes: WP_015638934.1 or LBFF_RS03795 or FA028_RS07655 [WP_003685229.1]

59. CDP-diacylglycerol synthetase (n-C18:0), EC 2.7.7.41
   CTP + H+ + 1,2-dioctadecanoyl-sn-glycerol 3-phosphate → CDP-1,2-dioctadecanoylglycerol + Diphosphate  (cytoplasm)
   Genes: LBFF_RS03835 or WP_012391092.1

60. Phosphatidylglycerol synthase (n-C18:0), EC 2.7.8.5
   CDP-1,2-dioctadecanoylglycerol + Glycerol 3-phosphate → CMP + H+ + Phosphatidylglycerophosphate (dioctadecanoyl, n-C18:0)  (cytoplasm)
   Genes: pgsA [WP_003682805.1] or LBFF_RS02710

61. phosphatidylglycerol phosphate phosphatase (n-C18:0), EC 3.1.3.27
   H2O + Phosphatidylglycerophosphate (dioctadecanoyl, n-C18:0) → Phosphatidylglycerol (dioctadecanoyl, n-C18:0) + phosphate  (cytoplasm)
   Genes: WP_003684752.1

62. Phosphatidylserine syntase (n-C18:0), EC 2.7.8.8
   CDP-1,2-dioctadecanoylglycerol + L-serine → CMP + H+ + phosphatidylserine (dioctadecanoyl, n-C18:0)  (cytoplasm)

63. Phosphatidylserine decarboxylase (n-C18:0), EC 4.1.1.65
   H+ + phosphatidylserine (dioctadecanoyl, n-C18:0) → CO2 + phosphatidylethanolamine (dioctadecanoyl, n-C18:0)  (cytoplasm)

64. 1-octadecanoyl-sn-glycerol 3-phosphate O-acyltransferase (n-C18:0), EC 2.3.1.51
   1-octadecanoyl-sn-glycerol 3-phosphate + Octadecanoyl-ACP (n-C18:0ACP) → acyl carrier protein + 1,2-dioctadecanoyl-sn-glycerol 3-phosphate  (cytoplasm)
   Genes: WP_015638934.1 or LBFF_RS03795 or FA028_RS07655 [WP_003685229.1]

65. Lysophospholipase L1 (2-acylglycerophosphotidate, n-C18:0), EC 3.1.1.5
   1-octadecanoyl-sn-glycerol 3-phosphate + H2O → Glycerol 3-phosphate + H+ + octadecanoate (n-C18:0)  (cytoplasm)
   Genes: LBFF_RS07180

66. glycerol-3-phosphate acyltransferase (C18:1), EC 2.3.1.15
   Glycerol 3-phosphate + cis-octadec-11-enoyl-[acyl-carrier protein] (n-C18:1) → 1-octadec-11-enoyl-sn-glycerol 3-phosphate + acyl carrier protein  (cytoplasm)
   Genes: LBFF_RS04920 and LBFF_RS06780

67. 1-octadec-7-enoyl-sn-glycerol 3-phosphate O-acyltransferase (n-C18:1), EC 2.3.1.51
   1-octadec-11-enoyl-sn-glycerol 3-phosphate + cis-octadec-11-enoyl-[acyl-carrier protein] (n-C18:1) → acyl carrier protein + 1,2-dioctadec-11-enoyl-sn-glycerol 3-phosphate  (cytoplasm)
   Genes: LBFF_RS03795 or WP_015638934.1 or FA028_RS07655 [WP_003685229.1]

68. CDP-diacylglycerol synthetase (n-C18:1), EC 2.7.7.41
   CTP + H+ + 1,2-dioctadec-11-enoyl-sn-glycerol 3-phosphate → CDP-1,2-dioctadec-11-enoylglycerol + Diphosphate  (cytoplasm)
   Genes: WP_012391092.1 or LBFF_RS03835

69. Phosphatidylglycerol synthase (n-C18:1), EC 2.7.8.5
   CDP-1,2-dioctadec-11-enoylglycerol + Glycerol 3-phosphate → CMP + H+ + Phosphatidylglycerophosphate (dioctadec-11-enoyl, n-C18:1)  (cytoplasm)
   Genes: pgsA [WP_003682805.1] or LBFF_RS02710

70. phosphatidylglycerol phosphate phosphatase (n-C18:1), EC 3.1.3.27
   H2O + Phosphatidylglycerophosphate (dioctadec-11-enoyl, n-C18:1) → Phosphatidylglycerol (dioctadec-11-enoyl, n-C18:1) + phosphate  (cytoplasm)
   Genes: WP_003684752.1

71. Lysophospholipase L1 (2-acylglycerophosphotidate, n-C18:1), EC 3.1.1.5
   1-octadec-11-enoyl-sn-glycerol 3-phosphate + H2O → Glycerol 3-phosphate + H+ + octadecenoate (n-C18:1)  (cytoplasm)
   Genes: LBFF_RS07180

72. anteisopentadecanoyl-glycerol-3-phosphate O-acyltransferase, EC 2.3.1.15
   fa4coa,Anteiso-C15:0 CoA Anteisopentadecanoyl-CoA + Glycerol 3-phosphate + H+ → 1-anteisopentadecanoyl-sn-glycerol 3-phosphate (12-methyl-tetradecanoyl, anteiso-C15) + CoA  (cytoplasm)
   Genes: LBFF_RS06780 and LBFF_RS04920

73. anteisopentadecanoyl-1-acylglycerol-3-phosphate O-acyltransferase, EC 2.3.1.51
   1-anteisopentadecanoyl-sn-glycerol 3-phosphate (12-methyl-tetradecanoyl, anteiso-C15) + fa4coa,Anteiso-C15:0 CoA Anteisopentadecanoyl-CoA → CoA + H+ + 1,2-dianteisopentadecanoyl-sn-glycerol 3-phosphate (12-methyl-tetradecanoyl, anteiso-C15)  (cytoplasm)
   Genes: LBFF_RS03795 or WP_015638934.1 or FA028_RS07655 [WP_003685229.1]

74. anteisopentadecanoyl-phosphatidate cytidylyltransferase, EC 2.7.7.41
   CTP + H+ + 1,2-dianteisopentadecanoyl-sn-glycerol 3-phosphate (12-methyl-tetradecanoyl, anteiso-C15) → CDP-1,2-dianteisopentadecanoylglycerol (12-methyl-tetradecanoyl, anteiso-C15) + Diphosphate  (cytoplasm)
   Genes: LBFF_RS03835 or WP_012391092.1

75. anteisopentadecanoyl-CDPdiacylglycerolsn-glycerol-3-phosphate 3-phosphatidyltransferase, EC 2.7.8.5
   CDP-1,2-dianteisopentadecanoylglycerol (12-methyl-tetradecanoyl, anteiso-C15) + Glycerol 3-phosphate → CMP + H+ + Phosphatidylglycerophosphate (12-methyl-tetradecanoyl, anteiso-C15)  (cytoplasm)
   Genes: pgsA [WP_003682805.1] or LBFF_RS02710

76. anteisopentadecanoyl-Phosphatidylglycerophosphate phosphohydrolase, EC 3.1.3.27
   H2O + Phosphatidylglycerophosphate (12-methyl-tetradecanoyl, anteiso-C15) → Phosphatidylglycerol (12-methyl-tetradecanoyl, anteiso-C15) + phosphate  (cytoplasm)
   Genes: WP_003684752.1

77. anteisoheptadecanoyl-glycerol-3-phosphate O-acyltransferase, EC 2.3.1.15
   fa12coa,Anteiso-C17:0 CoA Anteisoheptadecanoyl-CoA + Glycerol 3-phosphate → 1-anteisoheptadecanoyl-sn-glycerol 3-phosphate (14-methyl-hexadecanoyl, anteiso-C17) + CoA  (cytoplasm)
   Genes: LBFF_RS04920 and LBFF_RS06780

78. anteisoheptadecanoyl-1-acylglycerol-3-phosphate O-acyltransferase, EC 2.3.1.51
   1-anteisoheptadecanoyl-sn-glycerol 3-phosphate (14-methyl-hexadecanoyl, anteiso-C17) + fa12coa,Anteiso-C17:0 CoA Anteisoheptadecanoyl-CoA → CoA + 1,2-dianteisoheptadecanoyl-sn-glycerol 3-phosphate (14-methyl-hexadecanoyl, anteiso-C17)  (cytoplasm)
   Genes: FA028_RS07655 [WP_003685229.1] or WP_015638934.1 or LBFF_RS03795

79. anteisoheptadecanoyl-phosphatidate cytidylyltransferase, EC 2.7.7.41
   CTP + H+ + 1,2-dianteisoheptadecanoyl-sn-glycerol 3-phosphate (14-methyl-hexadecanoyl, anteiso-C17) → CDP-1,2-dianteisoheptadecanoylglycerol (14-methyl-hexadecanoyl, anteiso-C17) + Diphosphate  (cytoplasm)
   Genes: WP_012391092.1 or LBFF_RS03835

80. anteisoheptadecanoyl-CDPdiacylglycerolsn-glycerol-3-phosphate 3-phosphatidyltransferase, EC 2.7.8.5
   CDP-1,2-dianteisoheptadecanoylglycerol (14-methyl-hexadecanoyl, anteiso-C17) + Glycerol 3-phosphate → CMP + H+ + Phosphatidylglycerophosphate (14-methyl-hexadecanoyl, anteiso-C17)  (cytoplasm)
   Genes: LBFF_RS02710 or pgsA [WP_003682805.1]

81. anteisoheptadecanoyl-Phosphatidylglycerophosphate phosphohydrolase, EC 3.1.3.27
   H2O + Phosphatidylglycerophosphate (14-methyl-hexadecanoyl, anteiso-C17) → Phosphatidylglycerol (14-methyl-hexadecanoyl, anteiso-C17) + phosphate  (cytoplasm)
   Genes: WP_003684752.1

82. anteisoheptadecanoyl-CDPdiacylglycerol-serine O-phosphatidyltransferase, EC 2.7.8.8
   CDP-1,2-dianteisoheptadecanoylglycerol (14-methyl-hexadecanoyl, anteiso-C17) + L-serine → CMP + H+ + Phosphatidylserine (14-methyl-hexadecanoyl, anteiso-C17)  (cytoplasm)

83. anteisoheptadecanoyl-phosphatidylserine decarboxylase, EC 4.1.1.65
   H+ + Phosphatidylserine (14-methyl-hexadecanoyl, anteiso-C17) → CO2 + Phosphatidylethanolamine (14-methyl-hexadecanoyl, anteiso-C17)  (cytoplasm)

84. isotetradecanoyl-glycerol-3-phosphate O-acyltransferase, EC 2.3.1.15
   Glycerol 3-phosphate + H+ + fa1coa,Iso-C14:0 CoA Isotetradecanoyl-CoA → 1-isotetradecanoyl-sn-glycerol 3-phosphate (12-methyl-tridecanoyl, iso-C14) + CoA  (cytoplasm)
   Genes: LBFF_RS04920 and LBFF_RS06780

85. isotetradecanoyl-1-acylglycerol-3-phosphate O-acyltransferase, EC 2.3.1.51
   1-isotetradecanoyl-sn-glycerol 3-phosphate (12-methyl-tridecanoyl, iso-C14) + fa1coa,Iso-C14:0 CoA Isotetradecanoyl-CoA → CoA + H+ + 1,2-diisotetradecanoyl-sn-glycerol 3-phosphate (12-methyl-tridecanoyl, iso-C14)  (cytoplasm)
   Genes: WP_015638934.1 or FA028_RS07655 [WP_003685229.1] or LBFF_RS03795

86. isotetradecanoyl-phosphatidate cytidylyltransferase, EC 2.7.7.41
   CTP + H+ + 1,2-diisotetradecanoyl-sn-glycerol 3-phosphate (12-methyl-tridecanoyl, iso-C14) → CDP-1,2-diisotetradecanoylglycerol (12-methyl-tridecanoyl, iso-C14) + Diphosphate  (cytoplasm)
   Genes: LBFF_RS03835 or WP_012391092.1

87. isotetradecanoyl-CDPdiacylglycerolsn-glycerol-3-phosphate 3-phosphatidyltransferase, EC 2.7.8.5
   CDP-1,2-diisotetradecanoylglycerol (12-methyl-tridecanoyl, iso-C14) + Glycerol 3-phosphate → CMP + H+ + Phosphatidylglycerophosphate (12-methyltridecanoyl, iso-C14)  (cytoplasm)
   Genes: LBFF_RS02710 or pgsA [WP_003682805.1]

Subsystem: Glycerophospholipid metabolism